Glycerolipid metabolism - Paracoccidioides brasiliensis
KEGG pathway pbn00561
Organism: Paracoccidioides brasiliensis (Eukaryotes > Fungi > Ascomycetes > Eurotiomycetes)
The steps and any description are KEGG's general ones. This genome's genes are matched to them by orthology.
Class: Metabolism > Lipid metabolism

Triacylglycerol biosynthesis (module M00089, complete in this genome)
1) sn-Glycerol 3-phosphate => 1-Acyl-sn-glycerol 3-phosphate. sn-Glycerol 3-phosphate + Acyl-CoA <=> 1-Acyl-sn-glycerol 3-phosphate + CoA (R00851, EC 2.3.1.15). Catalysed by glycerol-3-phosphate O-acyltransferase / dihydroxyacetone phosphate acyltransferase: PADG_00837, PADG_01722.
2) 1-Acyl-sn-glycerol 3-phosphate => Phosphatidate. Phosphatidate + CoA <=> 1-Acyl-sn-glycerol 3-phosphate + Acyl-CoA (R02241, EC 2.3.1.51). Catalysed by lysophosphatidate acyltransferase: PADG_05196; lysophospholipid acyltransferase: PADG_06237; TAG lipase / steryl ester hydrolase / phospholipase A2 / LPA acyltransferase: PADG_03079; 1-acylglycerol-3-phosphate O-acyltransferase: PADG_07244.
3) Phosphatidate => 1,2-Diacyl-sn-glycerol. Phosphatidate + H2O <=> 1,2-Diacyl-sn-glycerol + Orthophosphate (R02239, EC 3.1.3.4). Catalysed by phosphatidate phosphatase LPIN: PADG_06751; diacylglycerol diphosphate phosphatase / phosphatidate phosphatase: PADG_03554, PADG_03143.
4) 1,2-Diacyl-sn-glycerol => Triacylglycerol. Triacylglycerol + CoA <=> 1,2-Diacyl-sn-glycerol + Acyl-CoA (R02251, EC 2.3.1.20). Catalysed by diacylglycerol O-acyltransferase 1: PADG_05222.

Acylglycerol degradation (module M00098, partly present)
1) Triacylglycerol => 1,2-Diacyl-sn-glycerol. Triacylglycerol + H2O <=> 1,2-Diacyl-sn-glycerol + Fatty acid (R02250, EC 3.1.1.3). Catalysed by triacylglycerol lipase: PADG_04319; TAG lipase / steryl ester hydrolase / phospholipase A2 / LPA acyltransferase: PADG_03079; TAG lipase / lysophosphatidylethanolamine acyltransferase: PADG_11414; lipase ATG15: PADG_01199.
2) 1,2-Diacyl-sn-glycerol => 1-Acylglycerol. 1,2-Diacyl-sn-glycerol + H2O <=> 1-Acylglycerol + Fatty acid (R02687, EC 3.1.1.3). Catalysed by triacylglycerol lipase: PADG_04319; TAG lipase / steryl ester hydrolase / phospholipase A2 / LPA acyltransferase: PADG_03079; TAG lipase / lysophosphatidylethanolamine acyltransferase: PADG_11414; lipase ATG15: PADG_01199.
3) 1-Acylglycerol => Glycerol. Reaction R01351. No gene is listed for this step.

Further reactions
  sn-Glycerol 3-phosphate => Glycerol. sn-Glycerol 3-phosphate + H2O <=> Glycerol + Orthophosphate (R00841, EC 3.1.3.21). Catalysed by glycerol-1-phosphatase: PADG_01919.
  Glycerol => sn-Glycerol 3-phosphate. ATP + Glycerol <=> ADP + sn-Glycerol 3-phosphate (R00847, EC 2.7.1.30). Catalysed by glycerol kinase: PADG_06076.
  1-Acylglycerol => 1,2-Diacyl-sn-glycerol. Acyl-CoA + 1-Acylglycerol <=> CoA + 1,2-Diacyl-sn-glycerol (R03755, EC 2.3.1.22). Catalysed by 2-acylglycerol O-acyltransferase 2: PADG_03998.
  Digalactosyl-diacylglycerol => 1,2-Diacyl-3-beta-D-galactosyl-sn-glycerol. Digalactosyl-diacylglycerol + H2O <=> 1,2-Diacyl-3-beta-D-galactosyl-sn-glycerol + D-Galactose (R04470, EC 3.2.1.22). Catalysed by alpha-galactosidase: PADG_11874.
  1,2-Diacyl-sn-glycerol => Triacylglycerol. Phospholipid + 1,2-Diacyl-sn-glycerol <=> Lysophospholipid + Triacylglycerol (R05333, EC 2.3.1.158). Catalysed by phospholipid:diacylglycerol acyltransferase: PADG_08171.
  1-Acylglycerol => 1,2-Diacyl-sn-glycerol. 2,3-Dehydroacyl-CoA + 1-Acylglycerol <=> CoA + 1,2-Diacyl-sn-glycerol (R03756, EC 2.3.1.22). Catalysed by 2-acylglycerol O-acyltransferase 2: PADG_03998.
  Glycerone => Glycerone phosphate. ATP + Glycerone <=> ADP + Glycerone phosphate (R01011, EC 2.7.1.29). Catalysed by triose/dihydroxyacetone kinase / FAD-AMP lyase (cyclizing): PADG_06855.
  D-Glyceraldehyde <=> D-Glycerate. D-Glyceraldehyde + NAD+ + H2O <=> D-Glycerate + NADH + H+ (R01752, EC 1.2.1.3). Catalysed by aldehyde dehydrogenase (NAD+): PADG_05081, PADG_03099.
  D-Glycerate => 3-Phospho-D-glycerate. ATP + D-Glycerate <=> ADP + 3-Phospho-D-glycerate (R01514, EC 2.7.1.31). Catalysed by D-glycerate 3-kinase: PADG_08653.
  Glycerol <=> D-Glyceraldehyde. Glycerol + NADP+ <=> D-Glyceraldehyde + NADPH + H+ (R01041, EC 1.1.1.2). Catalysed by alcohol dehydrogenase (NADP+): PADG_04332, PADG_01835.

Modules complete in this genome
  Triacylglycerol biosynthesis (M00089)
